Benzoate degradation - Enterococcus innesii
KEGG pathway eie00362
Organism: Enterococcus innesii (Prokaryotes > Bacteria > Bacilli > Enterococcus)
Genes are placed on KEGG's reference pathway by orthology. The organism may not use every step.
Class: Metabolism > Xenobiotics biodegradation and metabolism

[Reactions]
- Catechol => 2-Hydroxymuconate semialdehyde. Catechol + Oxygen <=> 2-Hydroxymuconate semialdehyde (R00816, EC 1.13.11.2). Catalysed by catechol 2,3-dioxygenase: ENLAB_22330, ENLAB_30950.
- 2-Hydroxymuconate <=> gamma-Oxalocrotonate (R03966, EC 5.3.2.6). Catalysed by 4-oxalocrotonate tautomerase: xynH (ENLAB_02930).
- 2-Carboxy-2,5-dihydro-5-oxofuran-2-acetate <=> 2-Oxo-2,3-dihydrofuran-5-acetate. 2-Carboxy-2,5-dihydro-5-oxofuran-2-acetate <=> 2-Oxo-2,3-dihydrofuran-5-acetate + CO2 (R03470, EC 4.1.1.44). Catalysed by 4-carboxymuconolactone decarboxylase: pcaC (ENLAB_01730).
- Glutaconyl-1-CoA => Crotonoyl-CoA. Glutaconyl-1-CoA <=> Crotonoyl-CoA + CO2 (R03028, EC 1.3.8.6, 7.2.4.5). Catalysed by carboxybiotin decarboxylase: oadB (ENLAB_16730); glutaconyl-CoA/methylmalonyl-CoA decarboxylase subunit gamma: ENLAB_16720.
- 3-Sulfocatechol => 2-Hydroxymuconate. 3-Sulfocatechol + Oxygen + H2O <=> 2-Hydroxymuconate + Sulfite (R07795, EC 1.13.11.2). Catalysed by catechol 2,3-dioxygenase: ENLAB_22330, ENLAB_30950.
